Pathway: Flagellar assembly - Burkholderia vietnamiensis G4
KEGG pathway bvi02040
Organism: Burkholderia vietnamiensis G4 (Prokaryotes > Bacteria > Betaproteobacteria > Burkholderia)
Projected from a reference pathway through KEGG orthologs, so not all of it need apply to this organism.
Class: Cellular Processes > Cell motility

[Genes]
- Bcep1808_3148: flagellar hook-basal body complex subunit FliE [K02408]
- Bcep1808_3149: flagellar M-ring protein FliF [K02409]
- Bcep1808_3150: flagellar motor switch protein FliG [K02410]
- Bcep1808_3151: flagellar assembly protein FliH [K02411]
- Bcep1808_3152: flagellar protein export ATPase FliI [K02412; EC 7.4.2.8]
- Bcep1808_3153: flagellar export protein FliJ [K02413]
- Bcep1808_3154: flagellar hook-length control protein [K02414]
- Bcep1808_0051: flagellar basal body-associated protein FliL [K02415]
- Bcep1808_0050: flagellar motor switch protein FliM [K02416]
- Bcep1808_0049: flagellar motor switch protein FliN [K02417]
- Bcep1808_0048: flagellar biosynthesis protein, FliO [K02418]
- Bcep1808_0047: flagellar biosynthetic protein FliP [K02419]
- Bcep1808_0046: flagellar biosynthetic protein FliQ [K02420]
- Bcep1808_0045: flagellar biosynthetic protein FliR [K02421]
- Bcep1808_0228: flagellar biosynthesis protein FlhA [K02400]
- Bcep1808_0227: flagellar biosynthetic protein FlhB [K02401]
- Bcep1808_3111: SAF domain protein [K02386]
- Bcep1808_3110: flagellar basal-body rod protein FlgB [K02387]
- Bcep1808_3109: flagellar basal-body rod protein FlgC [K02388]
- Bcep1808_3108: flagellar hook capping protein [K02389]
- Bcep1808_3107: flagellar basal body FlaE domain protein [K02390]
- Bcep1808_3106: flagellar basal-body rod protein FlgF [K02391]
- Bcep1808_3105: flagellar basal-body rod protein FlgG [K02392]
- Bcep1808_3104: flagellar L-ring protein [K02393]
- Bcep1808_3103: flagellar P-ring protein [K02394]
- Bcep1808_3102: flagellar rod assembly protein/muramidase FlgJ [K02395]
- Bcep1808_3100: flagellar hook-associated protein FlgK [K02396]
- Bcep1808_3099: flagellar hook-associated protein 3 [K02397]
- Bcep1808_0199: flagellin domain protein [K02406]
- Bcep1808_0198: flagellar hook-associated 2 domain protein [K02407]
- Bcep1808_3147: flagellar protein FliS [K02422]
- Bcep1808_3146: conserved hypothetical protein [K02423]
- Bcep1808_0197: conserved hypothetical protein [K02423]
- Bcep1808_4140: MotA/TolQ/ExbB proton channel [K02556]
- Bcep1808_0212: chemotaxis MotA protein [K02556]
- Bcep1808_0213: OmpA/MotB domain protein [K02557]
- Bcep1808_4141: OmpA/MotB domain protein [K02557]
- Bcep1808_3112: putative anti-sigma-28 factor, FlgM [K02398]
- Bcep1808_3113: FlgN family protein [K02399]
- Bcep1808_1517: amino acid ABC transporter substrate-binding protein, PAAT family [K02424]
- Bcep1808_0449: amino acid ABC transporter substrate-binding protein, PAAT family [K02424]
- Bcep1808_4695: RNA polymerase, sigma 38 subunit, RpoS [K03086]
- Bcep1808_4264: RNA polymerase, sigma 70 subunit, RpoD [K03086]
- Bcep1808_6565: RNA polymerase, sigma 70 subunit, RpoD family [K03086]
- Bcep1808_0210: Flagellar transcriptional activator, FlhD subunit [K02403]
- Bcep1808_6506: putative flagellar transcriptional activator FlhD [K02403]
- Bcep1808_6507: hypothetical protein [K02403]
- Bcep1808_0211: Flagellar transcriptional activator, FlhC subunit [K02402]
- Bcep1808_2896: RNA polymerase, sigma 54 subunit, RpoN/SigL [K03092]
- Bcep1808_5729: RNA polymerase, sigma 54 subunit, RpoN/SigL [K03092]
- Bcep1808_0231: RNA polymerase, sigma 28 subunit, SigD/FliA/WhiG [K02405]
